Carbon fixation in photosynthetic organisms - Comamonas thiooxydans
KEGG pathway ctt00710
Organism: Comamonas thiooxydans (Prokaryotes > Bacteria > Betaproteobacteria > Comamonas)
Genes are placed on KEGG's reference pathway by orthology. The organism may not use every step.
Class: Metabolism > Energy metabolism

[CAM (Crassulacean acid metabolism), dark (module M00168, complete in this genome)]
Step 1: Phosphoenolpyruvate + CO2 => Oxaloacetate. Orthophosphate + Oxaloacetate <=> H2O + Phosphoenolpyruvate + CO2 (R00345, EC 4.1.1.31). Catalysed by phosphoenolpyruvate carboxylase: CtCNB1_3531.
Step 2: Oxaloacetate => (S)-Malate. (S)-Malate + NAD+ <=> Oxaloacetate + NADH + H+ (R00342, EC 1.1.1.37). Catalysed by malate dehydrogenase: CtCNB1_3388.

[Reductive pentose phosphate cycle (Calvin cycle) (module M00165, partly present)]
Step 1: CO2 + D-Ribulose 1,5-bisphosphate => 3-Phospho-D-glycerate. Reaction R00024. No gene is listed for this step.
Step 2: 3-Phospho-D-glycerate => 3-Phospho-D-glyceroyl phosphate. ATP + 3-Phospho-D-glycerate <=> ADP + 3-Phospho-D-glyceroyl phosphate (R01512, EC 2.7.2.3). Catalysed by phosphoglycerate kinase: CtCNB1_4728.
Step 3: 3-Phospho-D-glyceroyl phosphate => D-Glyceraldehyde 3-phosphate. D-Glyceraldehyde 3-phosphate + Orthophosphate + NAD+ <=> 3-Phospho-D-glyceroyl phosphate + NADH + H+ (R01061, EC 1.2.1.12). Catalysed by glyceraldehyde 3-phosphate dehydrogenase (phosphorylating): CtCNB1_4633.
Step 4: D-Glyceraldehyde 3-phosphate <=> Glycerone phosphate (R01015, EC 5.3.1.1). Catalysed by triosephosphate isomerase (TIM): CtCNB1_1060.
Step 5: D-Glyceraldehyde 3-phosphate + Glycerone phosphate => D-Fructose 1,6-bisphosphate. D-Fructose 1,6-bisphosphate <=> Glycerone phosphate + D-Glyceraldehyde 3-phosphate (R01068, EC 4.1.2.13). Catalysed by fructose-bisphosphate aldolase, class II: CtCNB1_4620.
Step 6: D-Fructose 1,6-bisphosphate => D-Fructose 6-phosphate. D-Fructose 1,6-bisphosphate + H2O <=> D-Fructose 6-phosphate + Orthophosphate (R00762, EC 3.1.3.11). Catalysed by fructose-1,6-bisphosphatase I: CtCNB1_2987.
Step 7: D-Fructose 6-phosphate + D-Glyceraldehyde 3-phosphate <=> D-Erythrose 4-phosphate + D-Xylulose 5-phosphate (R01067, EC 2.2.1.1). Catalysed by transketolase: CtCNB1_4632.
Step 8: D-Erythrose 4-phosphate + Glycerone phosphate => Sedoheptulose 1,7-bisphosphate. Sedoheptulose 1,7-bisphosphate <=> Glycerone phosphate + D-Erythrose 4-phosphate (R01829, EC 4.1.2.13). Catalysed by fructose-bisphosphate aldolase, class II: CtCNB1_4620.
Step 9: From the product of step 7: D-Erythrose 4-phosphate + D-Fructose 6-phosphate => Sedoheptulose 7-phosphate + D-Glyceraldehyde 3-phosphate. Sedoheptulose 7-phosphate + D-Glyceraldehyde 3-phosphate <=> D-Erythrose 4-phosphate + D-Fructose 6-phosphate (R08575, EC 2.2.1.2). Catalysed by transaldolase: CtCNB1_0679.
Step 10: From the product of step 8: Sedoheptulose 1,7-bisphosphate => Sedoheptulose 7-phosphate. Reaction R01845. No gene is listed for this step.
Step 11: Sedoheptulose 7-phosphate + D-Glyceraldehyde 3-phosphate <=> D-Ribose 5-phosphate + D-Xylulose 5-phosphate (R01641, EC 2.2.1.1). Catalysed by transketolase: CtCNB1_4632.
Step 12: D-Ribose 5-phosphate <=> D-Ribulose 5-phosphate (R01056, EC 5.3.1.6). Catalysed by ribose 5-phosphate isomerase A: CtCNB1_2240.
Step 13: From the product of step 11: D-Xylulose 5-phosphate => D-Ribulose 5-phosphate. D-Ribulose 5-phosphate <=> D-Xylulose 5-phosphate (R01529, EC 5.1.3.1). Catalysed by ribulose-phosphate 3-epimerase: CtCNB1_4472.
Step 14: D-Ribulose 5-phosphate => D-Ribulose 1,5-bisphosphate. Reaction R01523. No gene is listed for this step.

[Further reactions]
* (S)-Malate <=> Pyruvate + CO2. (S)-Malate + NADP+ <=> Pyruvate + CO2 + NADPH + H+ (R00216, EC 1.1.1.40). Catalysed by malate dehydrogenase (oxaloacetate-decarboxylating)(NADP+): CtCNB1_3723, CtCNB1_4796.

[Modules complete in this genome]
* CAM (Crassulacean acid metabolism), dark (M00168)
